(R)-pantothenate biosynthesis in Phaeovulum vinaykumarii

Class: Cofactor biosynthesis. Proteins placed by automatic annotation (unreviewed entries).

Sub-pathway: (R)-pantoate from 3-methyl-2-oxobutanoate
Step 1 of 2: 3-methyl-2-oxobutanoate hydroxymethyltransferase (EC 2.1.2.11). Genes: panB (SAMN05421795_101544, A0A1N7K254)
  (6R)-5,10-methylene-5,6,7,8-tetrahydrofolate + 3-methyl-2-oxobutanoate + H2O = 2-dehydropantoate + (6S)-5,6,7,8-tetrahydrofolate [RHEA:11824]

Sub-pathway: (R)-pantothenate from (R)-pantoate and beta-alanine
Step 1 of 1: pantoate--beta-alanine ligase (AMP-forming) (EC 6.3.2.1). Genes: panC (SAMN05421795_101543, A0A1N7K1X8)
  (R)-pantoate + beta-alanine + ATP = (R)-pantothenate + AMP + diphosphate + H(+) [RHEA:10912]
